# Protein biosynthesis > translation initiation > Pre-Initiation Complex (PIC) module > eIF2 Met-tRNA binding factor activity > eIF2 Met-tRNA binding factor complex

Organism: Prasinoderma coloniale
Source: MapMan bin assignment (PLAZA 5.0)

Protein biosynthesis > translation initiation > Pre-Initiation Complex (PIC) module > eIF2 Met-tRNA binding factor activity > eIF2 Met-tRNA binding factor complex > component eIF2-alpha (1):
PRCOL_00000958

Protein biosynthesis > translation initiation > Pre-Initiation Complex (PIC) module > eIF2 Met-tRNA binding factor activity > eIF2 Met-tRNA binding factor complex > component eIF2-beta (1):
- PRCOL_00005604

Protein biosynthesis > translation initiation > Pre-Initiation Complex (PIC) module > eIF2 Met-tRNA binding factor activity > eIF2 Met-tRNA binding factor complex > component eIF2-gamma (1):
- PRCOL_00006303

Identifier: 17.4.1.2.1
Parent bin: Protein biosynthesis > translation initiation > Pre-Initiation Complex (PIC) module > eIF2 Met-tRNA binding factor activity
Child terms with annotated genes: Protein biosynthesis > translation initiation > Pre-Initiation Complex (PIC) module > eIF2 Met-tRNA binding factor activity > eIF2 Met-tRNA binding factor complex > component eIF2-alpha (1); Protein biosynthesis > translation initiation > Pre-Initiation Complex (PIC) module > eIF2 Met-tRNA binding factor activity > eIF2 Met-tRNA binding factor complex > component eIF2-beta (1); Protein biosynthesis > translation initiation > Pre-Initiation Complex (PIC) module > eIF2 Met-tRNA binding factor activity > eIF2 Met-tRNA binding factor complex > component eIF2-gamma (1)
